Protein biosynthesis > organelle machinery > translation initiation > methionyl-tRNA formyltransferase
Aquilegia oxysepala, MapMan bin assignment (PLAZA 5.0)

Identifier: 17.7.3.1
Parent bin: Protein biosynthesis > organelle machinery > translation initiation

Genes assigned to this bin (1):
- Aqoxy3G04032
